MapMan bin: Protein modification > acetylation > NatC N-terminal acetylase complex > auxiliary component NAA35
Species: Chara braunii
Database: MapMan bin assignment (PLAZA 5.0)
Identifier: 18.2.3.2
Parent bin: Protein modification > acetylation > NatC N-terminal acetylase complex

Genes assigned to this bin (1):
- CBR_g29413
